Starch and sucrose metabolism in Providencia alcalifaciens Dmel2
Subsystem of AGORA2 Providencia alcalifaciens Dmel2, a genome-scale metabolic model of Providencia alcalifaciens Dmel2, version 2.01. It holds 7 reactions and 10 genes.
Reactions are grouped by the subsystem they have in other AGORA2 strains.

1. beta-glucoside kinase, cellobiose kinase (CELLBK)
   ATP + cellobiose => 6-Phospho-beta-D-glucosyl-(1,4)-D-glucose + ADP + H+  (cytoplasm)
   Genes: OO9_RS03430 or WP_006661437.1

2. beta-fructofuranosidase (FFSD), EC 3.2.1.26
   H2O + Sucrose 6-phosphate => D-Fructose + D-Glucose 6-phosphate  (cytoplasm)
   Genes: OO9_RS11515

3. glycogen synthase (ADPGlc) (GLCS1), EC 2.4.1.21
   ADP alpha-D-glucoside(2-) => ADP + Glycogen + H+  (cytoplasm)
   Genes: OO9_RS11230

4. glycogen phosphorylase (GLCP)
   Glycogen + phosphate => D-Glucose 1-phosphate  (cytoplasm)
   Genes: WP_006662487.1 or OO9_RS11225

5. 3 phospho D glyceroyl phosphate alpha D glucose 1 phosphate 6 phosphotransferase (G16BPS)
   3-Phospho-D-glyceroyl phosphate + D-Glucose 1-phosphate <=> 3-Phospho-D-glycerate + Alpha-D-Glucose 1,6-bisphosphate  (cytoplasm)
   Genes: OO9_RS16800

6. Sucrose:sucrose 1F-beta-D-fructosyltransferase (S1FBFRCTSLT)
   2 Sucrose <=> 1F-beta-D-Fructosylsucrose + D-glucose  (cytoplasm)
   Genes: pncB or OO9_RS08440

7. UDPglucose Pyrophosphohydrolase (UDPGP), EC 3.6.1.45, 3.6.1.8, 3.6.1.9
   H2O + UDPglucose => D-Glucose 1-phosphate + 2 H+ + UMP  (cytoplasm)
   Genes: OO9_RS00670

Genes: OO9_RS03430, WP_006661437.1, OO9_RS11515, OO9_RS16800, WP_006662487.1, OO9_RS11225, OO9_RS11230, pncB, OO9_RS08440, OO9_RS00670